Pathway: Tryptophan metabolism - Paenimyroides ceti
KEGG pathway pcet00380
Organism: Paenimyroides ceti (Prokaryotes > Bacteria > Bacteroidota > Paenimyroides)
The steps and any description are KEGG's general ones. This genome's genes are matched to them by orthology.
Only part of this genome's gene assignments is listed here.
Class: Metabolism > Amino acid metabolism

Reactions:
* 2-Oxoadipate => Glutaryl-CoA. 2-Oxoadipate + CoA + NAD+ <=> Glutaryl-CoA + CO2 + NADH + H+ (R01933, EC 1.2.1.-). Catalysed by dihydrolipoyl dehydrogenase: lpdA (ACKVMI_00475), lpdA (ACKVMI_06265); 2-oxoglutarate dehydrogenase E2 component (dihydrolipoamide succinyltransferase): odhB (ACKVMI_08100).
